TCA cycle in Jeotgalibacillus malaysiensis

Genome GCF_000818095.1 (Bacilli); 13 of 16 orthologous groups present.

- GltA, Citrate synthase (COG0372; EC 2.3.3.16): JMA_RS11845 (WP_039810320.1, 371 aa)
- AcnA, Aconitase A (COG1048; EC 4.2.1.3): JMA_RS08940 (WP_039809111.1, 903 aa)
- Icd, Isocitrate dehydrogenase (COG0538; EC 1.1.1.42): JMA_RS11840 (WP_039810318.1, 422 aa)
- LeuB, Isocitrate dehydrogenase (COG0473; EC 1.1.1.42): JMA_RS07645 (WP_039808640.1, 366 aa)
- SucA, 2-oxoglutarate dehydrogenase complex, dehydrogenase (E1) component (COG0567; EC 1.2.4.2): JMA_RS09225 (WP_039809206.1, 937 aa)
- SucD, Succinyl-CoA synthetase, alpha subunit (COG0074; EC 6.2.1.5): JMA_RS08270 (WP_039808865.1, 300 aa)
- SucC, Succinyl-CoA synthetase, beta subunit (COG0045; EC 6.2.1.5): JMA_RS08265 (WP_039808863.1, 386 aa)
- SdhA, Succinate dehydrogenase, flavoprotein subunit (COG1053; EC 1.3.5.1): JMA_RS11610 (WP_039810192.1, 586 aa)
- SdhB/FrdB, Succinate dehydrogenase, Fe-S protein subunit (COG0479; EC 1.3.5.1): JMA_RS11605 (WP_039810189.1, 257 aa)
- TtdA, Fumarate hydratase class I, N-terminal domain (COG1951; EC 4.2.1.2): JMA_RS06155 (WP_039808088.1, 511 aa)
- FumA, Fumarate hydratase class I, C-terminal domain (COG1838; EC 4.2.1.2): JMA_RS06155 (WP_039808088.1, 511 aa)
- FumC, Fumarase hydratase, class II (COG0114; EC 4.2.1.2): JMA_RS06575 (WP_039808261.1, 462 aa)
- Mdh, Malate dehydrogenase (COG0039; EC 1.1.1.37): JMA_RS11835 (WP_039810317.1, 314 aa), JMA_RS16360 (WP_039812251.1, 313 aa)
Not found in this genome: AcnB (COG1049), IcdM (COG2838), AllD (COG2055)
